RNA processing > RNA modification > mRNA methylation > N6-methyladenosine demethylation > demethylase (ALKBH10)
Capsicum annuum, MapMan bin assignment (PLAZA 5.0)

Identifier: 16.5.8.3.2
Parent bin: RNA processing > RNA modification > mRNA methylation > N6-methyladenosine demethylation

Genes assigned to this bin (2):
- CAN.G1682.12
- CAN.G956.6
